# Nucleotide metabolism > purines > ribonucleotide (RN) anabolism > adenylosuccinate synthase

Organism: Cucumis sativus L.
Source: MapMan bin assignment (PLAZA 5.0)

Genes assigned to this bin (1):
- CsaV3_4G031360

Identifier: 6.1.1.10
Parent bin: Nucleotide metabolism > purines > ribonucleotide (RN) anabolism
